Methylglyoxal Metabolism in Methylacidiphilum kamchatkense Kam1
Subsystem of EMBL GEMs Methylacidiphilum kamchatkense Kam1, a genome-scale metabolic model of Methylacidiphilum kamchatkense Kam1. It holds 4 reactions and 5 genes.
The model file names no subsystems; reactions are grouped by the subsystem or pathway that their identifiers have in BiGG, VMH, KEGG or MetaCyc, so a group may be only a fragment of its pathway.

- Dihydroxyacetone phosphate -> Methylglyoxal + Phosphate in the cytosol. Methylglyoxal synthase (EC 4.2.3.3), encoded by WP_039721843.1 (can also be spontaneous).
- H+ + Methylglyoxal + NADPH -> L-Lactaldehyde + NADP+ in the cytosol. L-Lactaldehyde:NADP+ 1-oxidoreductase (EC 1.2.1.49), no gene assigned.
- Reduced glutathione + Methylglyoxal -> (R)-S-Lactoylglutathione in the cytosol. Lactoylglutathione lyase (EC 4.4.1.5), encoded by WP_039720683.1 or WP_039720699.1 or WP_039721282.1.
- H2O + (R)-S-Lactoylglutathione -> Reduced glutathione + H+ + D-Lactate in the cytosol. Hydroxyacylglutathione hydrolase (EC 3.1.2.6), encoded by WP_039721123.1.